Organism: Pythium oligandrum. Proteins placed by automatic annotation (unreviewed entries).

Member: diacylglycerol O-acyltransferase (EC 2.3.1.20); long-chain-alcohol O-fatty-acyltransferase (EC 2.3.1.75). Genes: Poli38472_007850 (A0A8K1CSK8)
  an acyl-CoA + a 1,2-diacyl-sn-glycerol = a triacyl-sn-glycerol + CoA [RHEA:10868]
  a long chain fatty alcohol + a fatty acyl-CoA = a long-chain alcohol wax ester + CoA [RHEA:38443]

Pathway: triacylglycerol biosynthesis (glycerolipid metabolism) in Pythium oligandrum.
